16S rRNA modification in Alistipes finegoldii DSM 17242

Genome GCF_000265365.1 (Bacteroidota); 10 of 16 orthologous groups present.

- RsmA, 16S rRNA A1518 and A1519 N6-dimethyltransferase RsmA/KsgA/DIM1 (COG0030; EC 2.1.1.182): ALFI_RS17300 (WP_240049048.1, 244 aa)
  adenosine(1518)/adenosine(1519) in 16S rRNA + 4 S-adenosyl-L-methionine = N(6)-dimethyladenosine(1518)/N(6)-dimethyladenosine(1519) in 16S rRNA + 4 S-adenosyl-L-homocysteine + 4 H(+)
- RsmB, 16S rRNA C967 or C1407 C5-methylase, RsmB/RsmF family (COG0144; EC 2.1.1.176): ALFI_RS00760 (WP_014774371.1, 480 aa)
  cytidine(967) in 16S rRNA + S-adenosyl-L-methionine = 5-methylcytidine(967) in 16S rRNA + S-adenosyl-L-homocysteine + H(+)
- RsmD, 16S rRNA G966 N2-methylase RsmD (COG0742; EC 2.1.1.171): ALFI_RS14815 (WP_014776409.1, 178 aa)
  guanosine(966) in 16S rRNA + S-adenosyl-L-methionine = N(2)-methylguanosine(966) in 16S rRNA + S-adenosyl-L-homocysteine + H(+)
- RsmE, 16S rRNA U1498 N3-methylase RsmE (COG1385; EC 2.1.1.193): ALFI_RS01705 (WP_014774529.1, 237 aa)
  uridine(1498) in 16S rRNA + S-adenosyl-L-methionine = N(3)-methyluridine(1498) in 16S rRNA + S-adenosyl-L-homocysteine + H(+)
- RsmG, 16S rRNA G527 N7-methylase RsmG (COG0357; EC 2.1.1.170): ALFI_RS06625 (WP_009596906.1, 207 aa)
  guanosine(527) in 16S rRNA + S-adenosyl-L-methionine = N(7)-methylguanosine(527) in 16S rRNA + S-adenosyl-L-homocysteine
- RmsH, 16S rRNA C1402 N4-methylase RsmH (COG0275; EC 2.1.1.199): ALFI_RS07035 (WP_014775311.1, 303 aa)
  cytidine(1402) in 16S rRNA + S-adenosyl-L-methionine = N(4)-methylcytidine(1402) in 16S rRNA + S-adenosyl-L-homocysteine + H(+)
- RsmI, 16S rRNA C1402 (ribose-2'-O) methylase RsmI (COG0313; EC 2.1.1.198): ALFI_RS01635 (WP_009598638.1, 236 aa), ALFI_RS13015 (WP_014776147.1, 235 aa)
  cytidine(1402) in 16S rRNA + S-adenosyl-L-methionine = 2'-O-methylcytidine(1402) in 16S rRNA + S-adenosyl-L-homocysteine + H(+)
- RimM, 16S rRNA maturation factor RimM (COG0806): ALFI_RS01220 (WP_014774450.1, 221 aa)
- RsuA, 16S rRNA U516 or 23S rRNA U2605 pseudouridylate synthase RsuA (COG1187; EC 5.4.99.19): ALFI_RS14095 (WP_014776302.1, 453 aa)
  uridine(516) in 16S rRNA = pseudouridine(516) in 16S rRNA
- YbeY, 16S rRNA maturation RNase YbeY (COG0319): ALFI_RS07280 (WP_009598419.1, 143 aa)
Not found in this genome: RsmC (COG2813), IMP4 (COG2136), Nop10 (COG2260), Tsr3 (COG2042), GAR1 (COG3277), RlmE (COG0293)
